Phosphatidylethanolamine biosynthesis in Besnoitia besnoiti

Class: Phospholipid metabolism. Proteins placed by automatic annotation (unreviewed entries).

Sub-pathway: phosphatidylethanolamine from CDP-diacylglycerol
Step 2 of 2: phosphatidylserine decarboxylase (EC 4.1.1.65). Genes: BESB_060920 (A0A2A9MB53)
  a 1,2-diacyl-sn-glycero-3-phospho-L-serine + H(+) = a 1,2-diacyl-sn-glycero-3-phosphoethanolamine + CO2 [RHEA:20828]

Not placed at a step:
Other members. Genes: BESB_071770 (A0A2A9M7Q2)
